1,4-dihydroxy-2-naphthoate biosynthesis in Paracoccus aminovorans

Class: Quinol/quinone metabolism. Proteins placed by automatic annotation (unreviewed entries).

Other members. Genes: SAMN04488021_101105 (A0A1I2X5V4)
